# Arachis hypogaea (part 4 of 7)

GT1
  HN51_028827 [XLS71962.1]
  HN51_041652 [XLS98917.1]
  HN873_056245 [XLT24953.1]
  HN51_009897 [XLS49220.1]
  HN873_000202 (fragment) [XLT78449.1]
  HN873_003892 [XLT82139.1]
  HN51_060120 [XLT14430.1]
  HN51_060117 [XLT14427.1]
  HN873_045824 [XLT53220.1]
  HN51_038452 (fragment) [XLS88286.1]
  HN51_000189 (fragment) [XLS43324.1]
  HN873_019840 [XLT63316.1]
  HN873_039904 [XLT47300.1]
  HN51_037925 [XLS87759.1]
  HN873_006540 [XLT84787.1]
  HN51_067796 [XLS91788.1]
  HN873_005904 (fragment) [XLT84151.1]
  HN873_032880 (fragment) [XLT76606.1]
  HN51_061284 [XLS77059.1]
  HN51_060136 [XLT14446.1]
  HN51_067527 [XLS91519.1]
  HN51_056836 [XLT11043.1]
  HN51_012356 (fragment) [XLS51679.1]
  HN51_031323 [XLS74458.1]
  HN51_016522 [XLS62294.1]
  HN51_020362 (fragment) [XLS69339.1]
  HN873_000495 [XLT78742.1]
  HN873_026510 [XLT70071.1]
  HN873_043080 [XLT50476.1]
  HN51_019705 [XLS68682.1]
  HN51_060024 [XLT14334.1]
  HN873_044169 (fragment) [XLT51565.1]
  HN51_032876 [XLS76011.1]
  HN51_060160 [XLT14470.1]
  HN51_051748 [XLT02397.1]
  HN873_072383 (fragment) [XLT41091.1]
  HN873_052131 [XLT59527.1]
  HN51_006033 [XLS56278.1]
  HN51_007880 [XLS58125.1]
  HN51_002723 [XLS45858.1]
  HN873_000204 (fragment) [XLT78451.1]
  HN51_043716 [XLT04967.1]
  HN873_038159 [XLT45555.1]
  HN873_022326 [XLT65887.1]
  HN873_014094 [XLT92419.1]
  HN873_005903 (fragment) [XLT84150.1]
  HN51_067800 [XLS91792.1]
  HN51_027521 [XLS70656.1]
  HN873_003672 (fragment) [XLT81919.1]
  HN51_046190 [XLS80359.1]
  HN873_059200 [XLT27908.1]
  HN51_030670 (fragment) [XLS73805.1]
  HN51_038449 [XLS88283.1]
  HN51_009734 [XLS59979.1]
  HN51_006286 [XLS56531.1]
  HN873_046241 [XLT53637.1]
  HN51_030586 [XLS73721.1]
  HN873_070069 [XLT38777.1]
  HN873_010544 [XLT88791.1]
  HN51_016869 (fragment) [XLS62641.1]
  HN51_043683 [XLT04934.1]
  HN873_002812 [XLT81059.1]
  HN873_046246 (fragment) [XLT53642.1]
  HN51_009558 [XLS59803.1]
  HN51_060133 [XLT14443.1]
  HN51_019695 (fragment) [XLS68672.1]
  HN873_022330 [XLT65891.1]
  HN51_017295 [XLS63067.1]
  HN51_016860 [XLS62632.1]
  HN51_038455 [XLS88289.1]
  HN873_003910 (fragment) [XLT82157.1]
  HN51_030667 [XLS73802.1]
  HN51_067813 [XLS91805.1]
  HN873_057774 [XLT26482.1]
  HN873_006290 [XLT84537.1]
  HN873_029924 (fragment) [XLT73498.1]
  HN873_056885 [XLT25593.1]
  HN51_060128 [XLT14438.1]
  HN873_008800 (fragment) [XLT87047.1]
  HN51_061756 (fragment) [XLS77531.1]
  HN51_016841 [XLS62613.1]
  HN51_046181 [XLS80350.1]
  HN51_016795 [XLS62567.1]
  HN873_002813 [XLT81060.1]
  HN51_032891 (fragment) [XLS76026.1]
  HN873_071178 [XLT39886.1]
  HN873_050305 [XLT57701.1]
  HN51_042086 [XLS99351.1]
  HN873_020756 [XLT64317.1]
  HN51_006212 [XLS56457.1]
  HN873_047579 (fragment) [XLT54975.1]
  HN51_068439 [XLS92431.1]
  HN51_020361 [XLS69338.1]
  HN51_067525 [XLS91517.1]
  HN873_045277 [XLT52673.1]
  HN873_009995 [XLT88242.1]
  HN51_058000 [XLT12310.1]
  HN51_032806 [XLS75941.1]
  HN873_047298 (fragment) [XLT54694.1]
  HN873_013822 [XLT92147.1]
  HN51_002722 [XLS45857.1]
  HN873_013916 [XLT92241.1]
  HN51_044867 [XLT06118.1]
  HN51_006129 (fragment) [XLS56374.1]
  HN51_067725 [XLS91717.1]
  HN873_000199 (fragment) [XLT78446.1]
  HN51_023006 [XLS48648.1]
  HN873_072273 [XLT40981.1]
  HN873_015908 [XLT94246.1]
  HN51_016354 [XLS62126.1]
  HN51_035359 [XLS85193.1]
  HN873_001075 [XLT79322.1]
  HN873_000496 [XLT78743.1]
  HN873_038577 [XLT45973.1]
  HN51_046182 [XLS80351.1]
  HN51_041053 [XLS98318.1]
  HN873_027185 (fragment) [XLT70746.1]
  HN873_049843 [XLT57239.1]
  HN51_061757 (fragment) [XLS77532.1]
  HN873_059204 [XLT27912.1]
  HN873_019925 [XLT63401.1]
  HN873_029127 (fragment) [XLT72701.1]
  HN51_058085 [XLT12395.1]
  HN873_056851 [XLT25559.1]
  HN51_060115 [XLT14425.1]
  HN873_033802 (fragment) [XLT77528.1]
  HN51_029343 [XLS72478.1]
  HN51_033260 (fragment) [XLS76395.1]
  HN873_013915 [XLT92240.1]
  HN51_021295 [XLS46937.1]
  HN873_017525 [XLT95863.1]
  HN873_038594 [XLT45990.1]
  HN51_037515 [XLS87349.1]
  HN873_033817 (fragment) [XLT77543.1]
  HN51_041674 [XLS98939.1]
  HN873_062776 (fragment) [XLT31484.1]
  HN51_050167 (fragment) [XLT00816.1]
  HN873_016998 [XLT95336.1]
  HN873_033811 [XLT77537.1]
  HN873_033798 [XLT77524.1]
  HN873_056796 [XLT25504.1]
  HN873_015702 [XLT94040.1]
  HN51_067523 [XLS91515.1]
  HN873_049842 [XLT57238.1]
  HN873_038472 [XLT45868.1]
  HN873_037197 (fragment) [XLT44593.1]
  HN51_006831 [XLS57076.1]
  HN51_007360 (fragment) [XLS57605.1]
  HN51_006215 [XLS56460.1]
  HN873_002810 [XLT81057.1]
GT1
  HN51_021294 (fragment) [XLS46936.1]
  HN873_033812 (fragment) [XLT77538.1]
  HN51_025781 [XLS65807.1]
  HN873_035546 [XLT42942.1]
  HN873_003615 [XLT81862.1]
  HN51_010146 [XLS49469.1]
  HN51_006714 [XLS56959.1]
  HN51_069361 [XLS93353.1]
  HN51_067400 [XLS91392.1]
  HN51_066032 (fragment) [XLS90024.1]
  HN873_030415 [XLT73989.1]
  HN873_049844 [XLT57240.1]
  HN873_014102 [XLT92427.1]
  HN51_009677 [XLS59922.1]
  HN873_072376 (fragment) [XLT41084.1]
  HN51_020210 [XLS69187.1]
  HN51_032805 [XLS75940.1]
  HN873_038151 [XLT45547.1]
  HN51_013387 [XLS52710.1]
  HN51_068577 [XLS92569.1]
  HN873_064553 [XLT33261.1]
  HN873_013922 [XLT92247.1]
  HN873_010968 (fragment) [XLT89215.1]
  HN51_021448 (fragment) [XLS47090.1]
  HN51_058042 [XLT12352.1]
  HN51_033886 [XLS83720.1]
  HN873_049655 [XLT57051.1]
  HN873_049859 [XLT57255.1]
  HN51_019697 (fragment) [XLS68674.1]
  HN51_001492 (fragment) [XLS44627.1]
  HN51_006032 (fragment) [XLS56277.1]
  HN873_005076 [XLT83323.1]
  HN873_056471 [XLT25179.1]
  HN51_033680 [XLS83514.1]
  HN873_058909 (fragment) [XLT27617.1]
  HN51_006294 [XLS56539.1]
  HN873_056872 [XLT25580.1]
  HN51_032913 [XLS76048.1]
  HN51_050555 [XLT01204.1]
  HN51_006037 [XLS56282.1]
  HN873_013921 (fragment) [XLT92246.1]
  HN873_049652 [XLT57048.1]
  HN51_011314 [XLS50637.1]
  HN51_056325 [XLT10532.1]
  HN873_062744 (fragment) [XLT31452.1]
  HN51_006128 [XLS56373.1]
  HN873_062779 [XLT31487.1]
  HN51_039067 [XLS96332.1]
  HN873_038153 [XLT45549.1]
  HN873_002811 [XLT81058.1]
  HN51_064253 (fragment) [XLS80028.1]
  HN51_042084 [XLS99349.1]
  HN873_043483 [XLT50879.1]
  HN873_009870 [XLT88117.1]
  HN873_013919 (fragment) [XLT92244.1]
  HN51_035609 [XLS85443.1]
  HN51_013386 [XLS52709.1]
  HN51_043708 [XLT04959.1]
  HN51_015953 [XLS61725.1]
  HN873_072367 [XLT41075.1]
  HN51_032895 (fragment) [XLS76030.1]
  HN51_025988 [XLS66014.1]
  HN873_050304 [XLT57700.1]
  HN51_050792 (fragment) [XLT01441.1]
  HN51_005922 [XLS56167.1]
  HN873_034857 [XLT42253.1]
  HN873_013826 (fragment) [XLT92151.1]
  HN873_014108 [XLT92433.1]
  HN873_025303 [XLT68864.1]
  HN51_060141 [XLT14451.1]
  HN873_032391 [XLT76117.1]
  HN51_041274 [XLS98539.1]
  HN51_030668 [XLS73803.1]
  HN873_072380 (fragment) [XLT41088.1]
  HN51_038046 [XLS87880.1]
  HN873_071024 [XLT39732.1]
  HN873_022328 (fragment) [XLT65889.1]
  HN873_069034 [XLT37742.1]
  HN51_060022 [XLT14332.1]
  HN873_003607 (fragment) [XLT81854.1]
  HN51_014475 [XLS60247.1]
  HN51_058824 [XLT13134.1]
  HN873_035830 [XLT43226.1]
  HN51_069035 [XLS93027.1]
  HN873_007732 [XLT85979.1]
  HN873_026520 [XLT70081.1]
  HN51_038451 [XLS88285.1]
  HN51_032894 [XLS76029.1]
  HN873_049858 [XLT57254.1]
  HN51_042771 [XLT04022.1]
  HN51_006035 [XLS56280.1]
  HN873_026511 [XLT70072.1]
  HN51_013076 [XLS52399.1]
  HN873_013816 [XLT92141.1]
  HN51_042087 [XLS99352.1]
  HN51_047679 [XLS81848.1]
  HN873_049217 (fragment) [XLT56613.1]
  HN873_035329 (fragment) [XLT42725.1]
  HN873_037827 [XLT45223.1]
  HN51_016893 [XLS62665.1]
  HN873_014097 [XLT92422.1]
  HN873_013924 [XLT92249.1]
  HN51_035556 (fragment) [XLS85390.1]
  HN873_046248 [XLT53644.1]
  HN51_067795 [XLS91787.1]
  HN51_067205 (fragment) [XLS91197.1]
  HN873_033728 [XLT77454.1]
  HN51_033681 (fragment) [XLS83515.1]
  HN873_072381 [XLT41089.1]
  HN873_048065 (fragment) [XLT55461.1]
  HN873_005654 [XLT83901.1]
  HN51_043709 [XLT04960.1]
  HN51_048526 [XLS82695.1]
  HN873_066427 [XLT35135.1]
  HN873_045702 [XLT53098.1]
  HN873_031734 (fragment) [XLT75460.1]
  HN51_013508 [XLS52831.1]
  HN51_006290 [XLS56535.1]
GT1+GT1
  HN51_006029 (fragment) [XLS56274.1]
  HN873_013817 (fragment) [XLT92142.1]
  HN873_059312 (fragment) [XLT28020.1]
  HN51_006031 (fragment) [XLS56276.1]
  HN51_050554 (fragment) [XLT01203.1]
  HN873_013819 (fragment) [XLT92144.1]
GT2
  HN873_018873 [XLT62349.1]
  HN873_027119 [XLT70680.1]
  HN51_027390 [XLS70525.1]
  HN873_000388 (fragment) [XLT78635.1]
  HN873_017770 [XLT61246.1]
  HN873_023570 (fragment) [XLT67131.1]
  HN873_069690 (fragment) [XLT38398.1]
  HN873_023569 (fragment) [XLT67130.1]
  HN51_033572 (fragment) [XLS76707.1]
  HN51_021800 (fragment) [XLS47442.1]
  HN873_046022 [XLT53418.1]
  HN51_040555 [XLS97820.1]
  HN873_028927 [XLT72501.1]
  HN873_016945 [XLT95283.1]
  HN873_033083 [XLT76809.1]
  HN51_045660 [XLT06911.1]
  HN51_012381 [XLS51704.1]
  HN873_064123 [XLT32831.1]
  HN51_040373 (fragment) [XLS97638.1]
  HN873_015427 [XLT93765.1]
  HN51_015885 (fragment) [XLS61657.1]
  HN51_047920 (fragment) [XLS82089.1]
  HN873_064872 [XLT33580.1]
  HN873_068516 [XLT37224.1]
  HN51_013282 [XLS52605.1]
  HN873_020920 [XLT64481.1]
  HN51_058165 (fragment) [XLT12475.1]
  HN51_054097 (fragment) [XLT08304.1]
  HN51_038241 [XLS88075.1]
  HN873_041532 [XLT48928.1]
  HN873_039053 (fragment) [XLT46449.1]
  HN51_060521 [XLT14831.1]
  HN51_020299 [XLS69276.1]
  HN873_062895 (fragment) [XLT31603.1]
  HN873_034507 [XLT78233.1]
  HN873_028405 [XLT71979.1]
  HN51_069058 (fragment) [XLS93050.1]
  HN51_015795 (fragment) [XLS61567.1]
  HN51_029829 [XLS72964.1]
  HN873_020191 [XLT63667.1]
  HN51_010938 (fragment) [XLS50261.1]
  HN873_070339 (fragment) [XLT39047.1]
  HN51_011929 (fragment) [XLS51252.1]
  HN51_053005 [XLT03654.1]
  HN873_011070 [XLT89395.1]
  HN51_012923 [XLS52246.1]
  HN873_027049 [XLT70610.1]
  HN51_023640 [XLS63666.1]
  HN873_065949 (fragment) [XLT34657.1]
  HN51_028724 [XLS71859.1]
  HN51_059359 [XLT13669.1]
  HN51_043714 (fragment) [XLT04965.1]
  HN51_060867 [XLT15177.1]
  HN51_053089 [XLT07296.1]
  HN873_018741 (fragment) [XLT62217.1]
  HN873_004421 (fragment) [XLT82668.1]
  HN51_049929 (fragment) [XLT00578.1]
  HN873_043804 (fragment) [XLT51200.1]
  HN873_003784 (fragment) [XLT82031.1]
  HN873_064683 [XLT33391.1]
  HN51_041959 [XLS99224.1]
  HN873_050900 [XLT58296.1]
  HN51_034771 [XLS84605.1]
  HN873_009387 [XLT87634.1]
  HN51_016009 [XLS61781.1]
  HN51_038553 [XLS88387.1]
  HN873_051099 (fragment) [XLT58495.1]
  HN873_032355 (fragment) [XLT76081.1]
  HN873_060509 (fragment) [XLT29217.1]
  HN51_016114 (fragment) [XLS61886.1]
  HN51_056320 [XLT10527.1]
  HN51_004561 [XLS54806.1]
  HN873_035065 [XLT42461.1]
  HN51_004517 [XLS54762.1]
  HN873_047751 [XLT55147.1]
  HN51_070364 [XLS94356.1]
  HN51_049271 [XLS99919.1]
  HN51_008493 [XLS58738.1]
  HN873_008346 (fragment) [XLT86593.1]
  HN873_067802 [XLT36510.1]
  HN51_017147 [XLS62919.1]
  HN51_055918 [XLT10125.1]
  HN51_042238 [XLS99503.1]
  HN873_016402 (fragment) [XLT94740.1]
  HN51_008560 (fragment) [XLS58805.1]
  HN51_043919 (fragment) [XLT05170.1]
  HN873_052221 [XLT59617.1]
  HN51_030218 [XLS73353.1]
  HN873_044137 [XLT51533.1]
  HN873_053651 [XLT61047.1]
  HN51_069235 (fragment) [XLS93227.1]
  HN51_039284 (fragment) [XLS96549.1]
  HN51_035064 [XLS84898.1]
  HN51_064509 [XLS88501.1]
  HN51_053796 (fragment) [XLT08003.1]
  HN51_033267 [XLS76402.1]
  HN873_057351 [XLT26059.1]
  HN873_010737 [XLT88984.1]
  HN51_002255 [XLS45390.1]
  HN51_061487 [XLS77262.1]
  HN51_065729 [XLS89721.1]
  HN873_012250 [XLT90575.1]
  HN873_057932 [XLT26640.1]
  HN873_062991 [XLT31699.1]
  HN51_036063 (fragment) [XLS85897.1]
  HN873_073094 [XLT41802.1]
  HN51_045014 [XLT06265.1]
  HN51_016173 (fragment) [XLS61945.1]
  HN51_000304 [XLS43439.1]
  HN51_054114 [XLT08321.1]
  HN51_018578 (fragment) [XLS67555.1]
  HN873_030904 [XLT74478.1]
  HN51_033571 [XLS76706.1]
  HN873_054450 (fragment) [XLT23158.1]
  HN873_046498 [XLT53894.1]
  HN873_062777 (fragment) [XLT31485.1]
  HN51_049269 [XLS99917.1]
  HN51_009623 [XLS59868.1]
  HN873_039861 (fragment) [XLT47257.1]
  HN873_027243 [XLT70804.1]
  HN51_057487 (fragment) [XLT11797.1]
  HN51_025636 [XLS65662.1]
  HN51_056145 (fragment) [XLT10352.1]
  HN51_043162 [XLT04413.1]
  HN873_012204 [XLT90529.1]
  HN873_066272 [XLT34980.1]
  HN51_069038 [XLS93030.1]
  HN873_042482 [XLT49878.1]
  HN51_037303 [XLS87137.1]
  HN873_073129 [XLT41837.1]
  HN51_020418 [XLS69395.1]
  HN873_017624 [XLT95962.1]
  HN873_065247 [XLT33955.1]
  HN873_046349 [XLT53745.1]
  HN51_018727 [XLS67704.1]
  HN873_034506 [XLT78232.1]
  HN51_068169 [XLS92161.1]
  HN873_030031 [XLT73605.1]
  HN51_007619 [XLS57864.1]
  HN51_019269 [XLS68246.1]
  HN873_006223 [XLT84470.1]
  HN873_057931 [XLT26639.1]
  HN873_009765 [XLT88012.1]
  HN51_043166 [XLT04417.1]
  HN51_036982 [XLS86816.1]
  HN51_037281 [XLS87115.1]
  HN51_010671 [XLS49994.1]
  HN873_025527 [XLT69088.1]
  HN51_013307 [XLS52630.1]
  HN873_062202 [XLT30910.1]
GT2
  HN873_072780 [XLT41488.1]
  HN873_062072 [XLT30780.1]
  HN873_016329 [XLT94667.1]
  HN51_028960 [XLS72095.1]
  HN51_049270 [XLS99918.1]
  HN873_025375 (fragment) [XLT68936.1]
  HN51_065761 [XLS89753.1]
  HN51_061486 [XLS77261.1]
  HN873_002325 [XLT80572.1]
  HN51_043035 [XLT04286.1]
  HN51_019398 [XLS68375.1]
  HN51_054679 [XLT08886.1]
  HN51_009772 [XLS60017.1]
  HN873_029790 [XLT73364.1]
  HN51_010954 [XLS50277.1]
  HN873_007364 [XLT85611.1]
  HN51_023638 [XLS63664.1]
  HN51_014923 [XLS60695.1]
  HN873_037754 [XLT45150.1]
  HN51_057649 (fragment) [XLT11959.1]
  HN873_031307 [XLT75033.1]
  HN51_036392 [XLS86226.1]
  HN51_003405 [XLS53650.1]
  HN873_068108 [XLT36816.1]
  HN51_000302 [XLS43437.1]
  HN873_044731 [XLT52127.1]
  HN51_020012 [XLS68989.1]
  HN873_008824 [XLT87071.1]
  HN873_034505 [XLT78231.1]
  HN51_022529 (fragment) [XLS48171.1]
  HN873_026082 [XLT69643.1]
  HN51_064184 [XLS79959.1]
  HN873_026207 [XLT69768.1]
  HN873_057443 [XLT26151.1]
  HN873_061543 [XLT30251.1]
  HN51_014231 [XLS53554.1]
  HN873_066252 (fragment) [XLT34960.1]
  HN873_023573 [XLT67134.1]
  HN873_020918 [XLT64479.1]
  HN873_026828 [XLT70389.1]
  HN873_055716 [XLT24424.1]
  HN51_036041 (fragment) [XLS85875.1]
  HN873_026209 [XLT69770.1]
  HN873_043781 (fragment) [XLT51177.1]
  HN51_032177 [XLS75312.1]
  HN873_020919 [XLT64480.1]
  HN873_034197 [XLT77923.1]
  HN51_017487 [XLS63259.1]
  HN873_045057 [XLT52453.1]
  HN873_000313 [XLT78560.1]
  HN873_035064 [XLT42460.1]
  HN51_047096 (fragment) [XLS81265.1]
  HN873_057930 [XLT26638.1]
  HN873_005169 (fragment) [XLT83416.1]
  HN873_050921 (fragment) [XLT58317.1]
  HN873_062199 [XLT30907.1]
  HN873_017474 [XLT95812.1]
  HN51_009104 [XLS59349.1]
  HN873_066864 [XLT35572.1]
  HN873_019130 (fragment) [XLT62606.1]
  HN51_055620 [XLT09827.1]
  HN873_000315 [XLT78562.1]
  HN51_045404 [XLT06655.1]
  HN51_027894 [XLS71029.1]
  HN51_043165 [XLT04416.1]
  HN51_043829 (fragment) [XLT05080.1]
  HN873_059304 (fragment) [XLT28012.1]
  HN873_023730 (fragment) [XLT67291.1]
  HN51_039301 (fragment) [XLS96566.1]
  HN51_050547 (fragment) [XLT01196.1]
  HN873_064581 [XLT33289.1]
  HN51_019400 [XLS68377.1]
  HN873_045034 [XLT52430.1]
  HN51_023639 [XLS63665.1]
  HN873_020535 [XLT64011.1]
  HN51_045507 [XLT06758.1]
  HN873_042785 [XLT50181.1]
  HN51_051972 (fragment) [XLT02621.1]
  HN873_055545 (fragment) [XLT24253.1]
  HN873_071586 [XLT40294.1]
  HN51_009833 [XLS49156.1]
  HN51_033835 [XLS83669.1]
  HN873_038002 (fragment) [XLT45398.1]
  HN873_062203 [XLT30911.1]
  HN873_069840 (fragment) [XLT38548.1]
  HN51_060831 [XLT15141.1]
  HN51_020231 [XLS69208.1]
  HN873_068340 (fragment) [XLT37048.1]
  HN873_009791 [XLT88038.1]
  HN51_071805 [XLS95797.1]
  HN873_047785 [XLT55181.1]
GT4
  HN873_009938 [XLT88185.1]
  HN873_031109 [XLT74683.1]
  HN873_054437 [XLT23145.1]
  HN873_049130 [XLT56526.1]
  HN51_030028 [XLS73163.1]
  HN51_003343 [XLS53588.1]
  HN51_055795 [XLT10002.1]
  HN51_013208 [XLS52531.1]
  HN51_001951 [XLS45086.1]
  HN873_044961 [XLT52357.1]
  HN873_012883 [XLT91208.1]
  HN51_024601 [XLS64627.1]
  HN51_054549 [XLT08756.1]
  HN873_028819 [XLT72393.1]
  HN51_019042 [XLS68019.1]
  HN873_046435 [XLT53831.1]
  HN873_048485 [XLT55881.1]
  HN873_008600 [XLT86847.1]
  HN51_064055 [XLS79830.1]
  HN51_064447 [XLS88439.1]
  HN51_052113 [XLT02762.1]
  HN51_042809 [XLT04060.1]
  HN51_053404 [XLT07611.1]
  HN51_019396 (fragment) [XLS68373.1]
  HN51_005161 [XLS55406.1]
  HN51_033189 [XLS76324.1]
  HN873_002006 [XLT80253.1]
  HN873_013485 [XLT91810.1]
  HN873_009678 [XLT87925.1]
  HN51_014251 (fragment) [XLS60023.1]
  HN51_037463 [XLS87297.1]
  HN51_036193 [XLS86027.1]
  HN51_005722 [XLS55967.1]
  HN51_026476 [XLS66502.1]
  HN873_002451 [XLT80698.1]
  HN873_023758 [XLT67319.1]
  HN873_064009 [XLT32717.1]
  HN873_063275 [XLT31983.1]
  HN873_029934 [XLT73508.1]
  HN51_064755 [XLS88747.1]
  HN51_060243 [XLT14553.1]
  HN51_039289 [XLS96554.1]
  HN873_033268 (fragment) [XLT76994.1]
  HN51_022747 [XLS48389.1]
  HN51_025818 [XLS65844.1]
  HN51_026589 [XLS66615.1]
  HN51_012171 [XLS51494.1]
  HN873_052330 [XLT59726.1]
  HN51_066479 [XLS90471.1]
  HN51_017788 [XLS66765.1]
  HN873_026205 (fragment) [XLT69766.1]
  HN51_048220 [XLS82389.1]
  HN51_044910 [XLT06161.1]
  HN873_040174 [XLT47570.1]
  HN873_046753 [XLT54149.1]
  HN51_027790 [XLS70925.1]
  HN51_003584 [XLS53829.1]
  HN51_014936 [XLS60708.1]
  HN873_017782 [XLT61258.1]
  HN873_016865 [XLT95203.1]
  HN873_067980 [XLT36688.1]
  HN51_052603 [XLT03252.1]
  HN51_026847 [XLS69982.1]
  HN51_028864 [XLS71999.1]
  HN873_060641 [XLT29349.1]
  HN873_034119 [XLT77845.1]
  HN51_032354 (fragment) [XLS75489.1]
  HN873_033912 [XLT77638.1]
  HN873_025851 [XLT69412.1]
  HN873_024437 [XLT67998.1]
  HN873_021966 [XLT65527.1]
  HN873_061138 [XLT29846.1]
  HN873_043938 [XLT51334.1]
  HN873_066717 [XLT35425.1]
  HN873_027835 [XLT71409.1]
  HN51_042550 [XLT03801.1]
  HN51_067119 [XLS91111.1]
  HN51_002380 [XLS45515.1]
  HN873_065557 [XLT34265.1]
  HN873_059006 [XLT27714.1]
  HN873_031108 (fragment) [XLT74682.1]
  HN873_055359 (fragment) [XLT24067.1]
  HN873_072492 [XLT41200.1]
  HN51_069837 (fragment) [XLS93829.1]
  HN873_045219 [XLT52615.1]
  HN51_050257 [XLT00906.1]
  HN873_011255 [XLT89580.1]
  HN51_044197 [XLT05448.1]
  HN51_032990 [XLS76125.1]
  HN51_013453 [XLS52776.1]
  HN873_037622 [XLT45018.1]
  HN873_061843 [XLT30551.1]
  HN873_011006 [XLT89331.1]
  HN51_070472 [XLS94464.1]
  HN873_005391 [XLT83638.1]
  HN873_041136 [XLT48532.1]
  HN873_024591 [XLT68152.1]
  HN51_009025 [XLS59270.1]
GT5
  HN873_031066 (fragment) [XLT74640.1]
  HN873_024925 [XLT68486.1]
  HN873_067401 [XLT36109.1]
  HN873_072263 [XLT40971.1]
  HN51_046458 [XLS80627.1]
  HN873_010649 [XLT88896.1]
  HN873_049760 [XLT57156.1]
  HN51_032795 [XLS75930.1]
  HN873_014025 [XLT92350.1]
  HN51_018129 [XLS67106.1]
  HN873_003800 [XLT82047.1]
  HN873_038431 [XLT45827.1]
  HN51_014144 [XLS53467.1]
  HN873_060883 [XLT29591.1]
  HN873_045927 [XLT53323.1]
  HN51_060013 [XLT14323.1]
  HN873_033718 [XLT77444.1]
  HN51_021185 [XLS46827.1]
  HN51_052354 [XLT03003.1]
  HN51_038148 [XLS87982.1]
  HN51_006218 [XLS56463.1]
  HN51_055226 [XLT09433.1]
GT8
  HN873_057302 (fragment) [XLT26010.1]
  HN51_020830 [XLS46472.1]
  HN51_060283 [XLT14593.1]
  HN873_071639 [XLT40347.1]
  HN51_059715 [XLT14025.1]
  HN873_019966 [XLT63442.1]
  HN51_032633 [XLS75768.1]
  HN51_065137 [XLS89129.1]
  HN51_006821 [XLS57066.1]
  HN51_059937 [XLT14247.1]
  HN873_048942 [XLT56338.1]
  HN51_027721 [XLS70856.1]
  HN873_003436 [XLT81683.1]
  HN51_052273 [XLT02922.1]
  HN873_001444 [XLT79691.1]
  HN51_019508 [XLS68485.1]
  HN873_057575 [XLT26283.1]
  HN51_003942 [XLS54187.1]
  HN51_038739 [XLS96004.1]
  HN873_067020 [XLT35728.1]
  HN873_054650 [XLT23358.1]
  HN873_051263 [XLT58659.1]
  HN51_063177 [XLS78952.1]
  HN51_004906 [XLS55151.1]
  HN873_035931 [XLT43327.1]
  HN873_026546 [XLT70107.1]
  HN51_027722 (fragment) [XLS70857.1]
  HN51_070073 [XLS94065.1]
  HN51_014922 [XLS60694.1]
  HN873_067239 [XLT35947.1]
  HN51_055062 [XLT09269.1]
  HN51_027445 [XLS70580.1]
  HN51_002717 [XLS45852.1]
  HN51_035221 [XLS85055.1]
  HN51_028032 [XLS71167.1]
  HN873_017132 [XLT95470.1]
  HN51_014550 [XLS60322.1]
  HN873_015048 [XLT93386.1]
  HN873_071936 [XLT40644.1]
  HN873_037274 [XLT44670.1]
  HN51_006270 [XLS56515.1]
  HN51_032893 (fragment) [XLS76028.1]
  HN873_062814 [XLT31522.1]
  HN873_021161 [XLT64722.1]
  HN51_041726 [XLS98991.1]
  HN51_032717 [XLS75852.1]
  HN873_018346 [XLT61822.1]
  HN873_072188 [XLT40896.1]
  HN873_002806 [XLT81053.1]
  HN51_027440 [XLS70575.1]
  HN873_071949 [XLT40657.1]
  HN51_032862 [XLS75997.1]
  HN873_066642 [XLT35350.1]
  HN873_041871 [XLT49267.1]
  HN873_054748 [XLT23456.1]
  HN51_067784 [XLS91776.1]
  HN873_000665 [XLT78912.1]
  HN873_060706 [XLT29414.1]
  HN873_072348 [XLT41056.1]
  HN873_062535 [XLT31243.1]
  HN51_066938 [XLS90930.1]
  HN51_054167 [XLT08374.1]
  HN873_011365 [XLT89690.1]
  HN873_014081 [XLT92406.1]
  HN51_042009 (fragment) [XLS99274.1]
  HN873_042942 [XLT50338.1]
  HN51_003695 [XLS53940.1]
  HN873_005835 [XLT84082.1]
  HN51_000635 (fragment) [XLS43770.1]
  HN51_019731 [XLS68708.1]
  HN873_049832 [XLT57228.1]
  HN51_034172 [XLS84006.1]
  HN873_072534 [XLT41242.1]
  HN51_024707 [XLS64733.1]
  HN51_059704 [XLT14014.1]
  HN873_011631 [XLT89956.1]
  HN873_040714 [XLT48110.1]
  HN51_017631 [XLS63403.1]
  HN873_007572 [XLT85819.1]
  HN51_039592 [XLS96857.1]
  HN873_046870 [XLT54266.1]
  HN51_009282 [XLS59527.1]
  HN51_004083 [XLS54328.1]
  HN51_062362 [XLS78137.1]
  HN873_017769 [XLT61245.1]
  HN873_013318 [XLT91643.1]
  HN873_066791 (fragment) [XLT35499.1]
  HN51_011160 [XLS50483.1]
  HN873_058207 [XLT26915.1]
  HN873_028462 [XLT72036.1]
  HN873_057663 [XLT26371.1]
  HN873_047269 [XLT54665.1]
  HN51_069401 [XLS93393.1]
  HN51_043749 [XLT05000.1]
  HN51_016921 [XLS62693.1]
  HN873_033783 [XLT77509.1]
  HN51_066139 [XLS90131.1]
  HN873_053858 [XLT22566.1]
  HN51_048835 [XLS83004.1]
  HN873_048181 [XLT55577.1]
  HN873_022084 [XLT65645.1]
  HN51_007243 [XLS57488.1]
  HN51_060101 [XLT14411.1]
  HN51_061115 [XLS76890.1]
  HN873_020679 [XLT64155.1]
  HN873_066328 [XLT35036.1]
  HN51_021519 [XLS47161.1]
  HN873_033814 (fragment) [XLT77540.1]
  HN51_039731 [XLS96996.1]
  HN51_015503 [XLS61275.1]
  HN873_033560 [XLT77286.1]
  HN51_014667 [XLS60439.1]
  HN51_068563 [XLS92555.1]
  HN51_054475 [XLT08682.1]
  HN51_023844 [XLS63870.1]
  HN873_057293 (fragment) [XLT26001.1]
  HN51_064875 [XLS88867.1]
  HN51_042373 [XLS99638.1]
  HN873_051935 [XLT59331.1]
  HN873_011914 (fragment) [XLT90239.1]
  HN51_032223 [XLS75358.1]
  HN51_003172 [XLS46307.1]
  HN51_004225 (fragment) [XLS54470.1]
  HN873_040816 [XLT48212.1]
  HN51_027846 [XLS70981.1]
  HN873_033641 [XLT77367.1]
  HN873_034687 [XLT42083.1]
  HN51_050355 [XLT01004.1]
  HN51_054473 [XLT08680.1]
  HN51_059863 [XLT14173.1]
  HN51_018059 [XLS67036.1]
  HN51_067024 [XLS91016.1]
  HN873_003270 [XLT81517.1]
  HN51_043475 [XLT04726.1]
  HN873_060799 [XLT29507.1]
  HN51_049497 [XLT00146.1]
  HN51_001416 [XLS44551.1]
  HN873_024859 [XLT68420.1]
  HN873_059104 [XLT27812.1]
  HN51_063378 [XLS79153.1]
  HN873_054889 [XLT23597.1]
  HN873_065969 (fragment) [XLT34677.1]
  HN873_026317 [XLT69878.1]
  HN873_050422 [XLT57818.1]
  HN51_028163 [XLS71298.1]
  HN873_013397 [XLT91722.1]
  HN51_054839 [XLT09046.1]
  HN51_048732 [XLS82901.1]
  HN873_033956 [XLT77682.1]
  HN51_054162 (fragment) [XLT08369.1]
GT8
  HN51_023174 [XLS48816.1]
  HN873_054452 [XLT23160.1]
  HN51_039494 [XLS96759.1]
  HN51_000643 [XLS43778.1]
  HN873_066644 [XLT35352.1]
  HN51_052181 [XLT02830.1]
  HN51_059410 [XLT13720.1]
  HN51_023277 [XLS48919.1]
  HN873_028752 [XLT72326.1]
  HN873_036935 [XLT44331.1]
  HN51_063705 [XLS79480.1]
  HN873_017705 (fragment) [XLT61181.1]
  HN51_039384 [XLS96649.1]
  HN873_011771 [XLT90096.1]
  HN873_012610 [XLT90935.1]
  HN51_014860 (fragment) [XLS60632.1]
  HN873_049029 [XLT56425.1]
  HN873_029071 [XLT72645.1]
  HN51_054616 (fragment) [XLT08823.1]
  HN873_004136 [XLT82383.1]
  HN51_053813 (fragment) [XLT08020.1]
  HN873_066322 (fragment) [XLT35030.1]
  HN873_033131 [XLT76857.1]
  HN51_005568 [XLS55813.1]
  HN873_036729 [XLT44125.1]
  HN873_028753 (fragment) [XLT72327.1]
  HN51_039303 [XLS96568.1]
  HN51_033035 [XLS76170.1]
  HN51_002898 [XLS46033.1]
  HN51_042018 (fragment) [XLS99283.1]
  HN51_042459 [XLS99724.1]
  HN873_028457 [XLT72031.1]
  HN873_014634 [XLT92972.1]
  HN51_003938 [XLS54183.1]
  HN873_028880 [XLT72454.1]
  HN873_056927 [XLT25635.1]
  HN873_005934 [XLT84181.1]
  HN873_047141 [XLT54537.1]
  HN873_029187 [XLT72761.1]
  HN873_054534 [XLT23242.1]
  HN873_058558 (fragment) [XLT27266.1]
  HN873_072105 [XLT40813.1]
  HN51_005638 [XLS55883.1]
  HN873_002993 [XLT81240.1]
GT10
  HN873_030973 [XLT74547.1]
  HN873_071147 [XLT39855.1]
  HN51_056246 [XLT10453.1]
  HN51_058937 [XLT13247.1]
  HN873_032536 [XLT76262.1]
  HN51_031476 [XLS74611.1]
  HN51_029899 [XLS73034.1]
  HN873_068440 [XLT37148.1]
GT13
  HN51_061626 [XLS77401.1]
  HN873_035211 [XLT42607.1]
  HN873_000179 [XLT78426.1]
  HN51_000176 [XLS43311.1]
GT14
  HN873_052028 [XLT59424.1]
  HN51_041028 [XLS98293.1]
  HN873_016300 (fragment) [XLT94638.1]
  HN873_007429 [XLT85676.1]
  HN51_032745 [XLS75880.1]
  HN51_070163 [XLS94155.1]
  HN51_006138 [XLS56383.1]
  HN873_008055 [XLT86302.1]
  HN873_042950 [XLT50346.1]
  HN51_001630 (fragment) [XLS44765.1]
  HN51_067649 [XLS91641.1]
  HN873_003114 [XLT81361.1]
  HN51_035651 [XLS85485.1]
  HN873_007583 [XLT85830.1]
  HN873_019351 [XLT62827.1]
  HN873_027688 [XLT71262.1]
  HN51_019513 [XLS68490.1]
  HN51_026703 [XLS69838.1]
  HN873_001663 (fragment) [XLT79910.1]
  HN51_058158 [XLT12468.1]
  HN873_048206 [XLT55602.1]
  HN873_017079 [XLT95417.1]
  HN51_003020 [XLS46155.1]
  HN51_036003 [XLS85837.1]
  HN51_019930 [XLS68907.1]
  HN51_009232 [XLS59477.1]
  HN51_011173 [XLS50496.1]
  HN873_039565 [XLT46961.1]
  HN51_016326 [XLS62098.1]
  HN51_035229 [XLS85063.1]
  HN873_043386 [XLT50782.1]
  HN51_043480 [XLT04731.1]
  HN51_008462 (fragment) [XLS58707.1]
  HN51_047635 [XLS81804.1]
  HN873_065365 [XLT34073.1]
  HN51_044074 [XLT05325.1]
  HN873_012635 [XLT90960.1]
  HN873_026321 [XLT69882.1]
  HN51_066165 [XLS90157.1]
  HN51_053205 [XLT07412.1]
  HN51_021460 (fragment) [XLS47102.1]
  HN51_029374 [XLS72509.1]
  HN873_043743 [XLT51139.1]
  HN51_056806 [XLT11013.1]
  HN873_013930 [XLT92255.1]
  HN873_033669 [XLT77395.1]
  HN873_004078 (fragment) [XLT82325.1]
  HN873_069004 [XLT37712.1]
  HN51_059968 [XLT14278.1]
  HN51_011631 [XLS50954.1]
  HN873_056219 [XLT24927.1]
  HN873_070332 [XLT39040.1]
  HN873_026744 [XLT70305.1]
  HN873_030447 [XLT74021.1]
  HN51_011020 [XLS50343.1]
  HN873_062540 [XLT31248.1]
  HN51_004929 [XLS55174.1]
  HN873_063146 [XLT31854.1]
  HN873_072217 [XLT40925.1]
  HN873_049662 [XLT57058.1]